Cagra.27949s0001 targets
Capsella grandiflora, PlantRegMap

Method: promoter motif matches that lie in conserved elements or pass the FunTFBS conservation filter

Targets with a functional binding site (FunTFBS) (75):
Cagra.0007s0086, Cagra.0026s0033, Cagra.0094s0001, Cagra.0096s0001, Cagra.0110s0005, Cagra.0114s0079, Cagra.0255s0039, Cagra.0402s0020, Cagra.0434s0059, Cagra.0448s0023, Cagra.0487s0020, Cagra.0542s0044, Cagra.0596s0006, Cagra.0605s0055, Cagra.0664s0004, Cagra.0736s0028, Cagra.0834s0028, Cagra.0834s0051, Cagra.0844s0013, Cagra.0876s0010, Cagra.0884s0014, Cagra.0891s0081, Cagra.0894s0013, Cagra.0894s0014, Cagra.0925s0068,
Cagra.0993s0058, Cagra.10420s0002, Cagra.11220s0006, Cagra.1125s0017, Cagra.1125s0019, Cagra.11546s0011, Cagra.1157s0008, Cagra.1189s0011, Cagra.1209s0006, Cagra.1262s0033, Cagra.1317s0034, Cagra.1365s0094, Cagra.14002s0007, Cagra.15036s0031, Cagra.1626s0029, Cagra.16662s0003, Cagra.1670s0010, Cagra.1670s0011, Cagra.1671s0129, Cagra.1671s0157, Cagra.1822s0012, Cagra.1850s0008, Cagra.1914s0027, Cagra.2098s0080, Cagra.2235s0008,
Cagra.2310s0019, Cagra.2346s0022, Cagra.2369s0001, Cagra.2374s0003, Cagra.2374s0041, Cagra.2374s0042, Cagra.2381s0009, Cagra.2793s0010, Cagra.3217s0011, Cagra.3264s0003, Cagra.3744s0002, Cagra.4247s0004, Cagra.4395s0162, Cagra.5557s0006, Cagra.6054s0004, Cagra.6296s0002, Cagra.6738s0001, Cagra.6952s0011, Cagra.6952s0012, Cagra.7127s0003, Cagra.7309s0001, Cagra.8287s0001, Cagra.9162s0003, Cagra.9217s0020, Cagra.9217s0030

Targets with a motif in a conserved element (199):
Cagra.9568s0001, Cagra.0799s0113, Cagra.5641s0016, Cagra.0612s0054, Cagra.6845s0007, Cagra.2519s0044, Cagra.5346s0001, Cagra.0495s0077, Cagra.0096s0061, Cagra.0402s0048, Cagra.1194s0019, Cagra.0629s0021, Cagra.0120s0001, Cagra.13170s0009, Cagra.3957s0007, Cagra.0402s0035, Cagra.0608s0006, Cagra.0683s0002, Cagra.0154s0034, Cagra.0483s0051, Cagra.0897s0083, Cagra.14503s0003, Cagra.5862s0018, Cagra.2236s0008, Cagra.2935s0012,
Cagra.1336s0024, Cagra.0551s0010, Cagra.2629s0006, Cagra.5905s0003, Cagra.3356s0057, Cagra.0993s0083, Cagra.0114s0013, Cagra.7414s0002, Cagra.0716s0079, Cagra.0605s0019, Cagra.2622s0051, Cagra.0686s0058, Cagra.0925s0039, Cagra.0086s0052, Cagra.3501s0129, Cagra.1561s0026, Cagra.1642s0054, Cagra.0686s0032, Cagra.15036s0055, Cagra.0792s0005, Cagra.2675s0011, Cagra.19733s0003, Cagra.1194s0054, Cagra.6942s0003, Cagra.0316s0007,
Cagra.4222s0006, Cagra.0003s0034, Cagra.1671s0111, Cagra.0448s0009, Cagra.0917s0077, Cagra.1681s0063, Cagra.3145s0008, Cagra.0914s0014, Cagra.6942s0048, Cagra.1085s0049, Cagra.2098s0023, Cagra.0402s0044, Cagra.0931s0001, Cagra.3598s0019, Cagra.2420s0014, Cagra.1912s0015, Cagra.2310s0018, Cagra.2238s0083, Cagra.1671s0197, Cagra.0447s0003, Cagra.10726s0009, Cagra.0605s0062, Cagra.4395s0062, Cagra.3373s0005, Cagra.1301s0010,
Cagra.2774s0005, Cagra.0301s0056, Cagra.0917s0070, Cagra.1642s0053, Cagra.2117s0040, Cagra.0483s0087, Cagra.4003s0036, Cagra.1062s0051, Cagra.1249s0007, Cagra.0026s0068, Cagra.0751s0029, Cagra.1443s0015, Cagra.1301s0007, Cagra.13726s0004, Cagra.4290s0009, Cagra.2519s0059, Cagra.0844s0031, Cagra.1365s0101, Cagra.1671s0371, Cagra.0686s0031, Cagra.3957s0004, Cagra.2350s0046, Cagra.2238s0074, Cagra.1629s0017, Cagra.0799s0018,
Cagra.3802s0007, Cagra.1504s0033, Cagra.0218s0001, Cagra.2471s0049, Cagra.1968s0111, Cagra.0812s0004, Cagra.3264s0006, Cagra.2181s0006, Cagra.3380s0002, Cagra.0133s0029, Cagra.7352s0016, Cagra.4003s0014, Cagra.12929s0003, Cagra.2111s0001, Cagra.3519s0024, Cagra.0228s0065, Cagra.20943s0006, Cagra.0736s0027, Cagra.0094s0026, Cagra.2026s0002, Cagra.3364s0019, Cagra.2350s0065, Cagra.1725s0132, Cagra.0448s0054, Cagra.1671s0198,
Cagra.1968s0005, Cagra.3527s0012, Cagra.0926s0095, Cagra.1961s0100, Cagra.1261s0013, Cagra.6296s0011, Cagra.1110s0011, Cagra.1618s0015, Cagra.1301s0009, Cagra.1632s0025, Cagra.4205s0012, Cagra.0605s0061, Cagra.0891s0056, Cagra.9281s0001, Cagra.11928s0001, Cagra.13365s0001, Cagra.0268s0010, Cagra.4849s0015, Cagra.6254s0044, Cagra.0534s0004, Cagra.0084s0031, Cagra.1725s0020, Cagra.12113s0009, Cagra.0834s0029, Cagra.4348s0003,
Cagra.4909s0037, Cagra.0202s0029, Cagra.0946s0045, Cagra.0853s0006, Cagra.6369s0007, Cagra.10427s0006, Cagra.6296s0003, Cagra.0888s0023, Cagra.6952s0002, Cagra.0605s0065, Cagra.8632s0007, Cagra.1671s0370, Cagra.1671s0185, Cagra.10726s0017, Cagra.18132s0001, Cagra.0084s0069, Cagra.1961s0036, Cagra.9801s0015, Cagra.2552s0006, Cagra.0004s0005, Cagra.0926s0098, Cagra.1365s0083, Cagra.4243s0021, Cagra.1189s0012, Cagra.0684s0046,
Cagra.1195s0015, Cagra.1443s0016, Cagra.2515s0073, Cagra.1742s0001, Cagra.1036s0068, Cagra.0906s0017, Cagra.0316s0046, Cagra.4395s0092, Cagra.0566s0017, Cagra.0380s0049, Cagra.0050s0085, Cagra.0352s0011, Cagra.1968s0150, Cagra.0568s0059, Cagra.0824s0042, Cagra.1268s0054, Cagra.1013s0040, Cagra.1427s0002, Cagra.2407s0007, Cagra.2117s0034, Cagra.1636s0006, Cagra.6254s0046, Cagra.0684s0016, Cagra.1036s0057
